Glycosylphosphatidylinositol-anchor biosynthesis in Streptomyces finlayi

Class: Glycolipid biosynthesis. Proteins placed by automatic annotation (unreviewed entries).

Other members. Genes: F0344_11965 (A0A7G7BV30)
